EMBL GEMs Alkaliphilus peptidifermentans DSM 18978: NAD Metabolism
Organism: Alkaliphilus peptidifermentans DSM 18978
6 reactions and 6 genes.
The model file names no subsystems; reactions are grouped by the subsystem or pathway that their identifiers have in BiGG, VMH, KEGG or MetaCyc, so a group may be only a fragment of its pathway.

- ATP + Deamino-NAD+ + L-Glutamine + H2O => AMP + L-Glutamate + H+ + NAD+ + Diphosphate in the cytosol. Nicotinate-mononucleotide adenylyltransferase (EC 6.3.5.1), encoded by WP_091540654.1.
- H2O + NMN => Phosphate + N Ribosylnicotinamide C11H15N2O5 in the cytosol. Nicotinamide ribonucleotide phosphohydrolase (EC 3.1.3.5), encoded by WP_091545499.1 or WP_091546213.1 or WP_091546305.1.
- Phosphate + N Ribosylnicotinamide C11H15N2O5 <=> H+ + Nicotinamide + Alpha-D-Ribose 1-phosphate in the cytosol. Purine nucleoside phosphorylase (EC 2.4.2.1), encoded by WP_091545938.1 or WP_091545940.1.
- H+ + Nicotinate + Alpha-D-Ribose 1-phosphate => Phosphate + Nicotinate D-ribonucleoside in the cytosol. Nucleotide phosphatase (EC 2.4.2.1), encoded by WP_091545940.1.
- ATP + Nicotinate D-ribonucleoside => ADP + H+ + Nicotinate D-ribonucleotide in the cytosol. Nicotinate D-ribonucleotide synthase (ATP) (EC 2.7.1.173), encoded by WP_091546213.1.
- H2O + Nicotinate D-ribonucleotide => Phosphate + Nicotinate D-ribonucleoside in the cytosol. 5'-nucleotidase (EC 3.1.3.5), encoded by WP_091545499.1 or WP_091546305.1.

Genes: WP_091540654.1, WP_091546213.1, WP_091545499.1, WP_091546305.1, WP_091545940.1, WP_091545938.1